L-cysteine biosynthesis in Virgibacillus profundi

Class: Amino-acid biosynthesis. Proteins placed by automatic annotation (unreviewed entries).

Sub-pathway: L-cysteine from L-serine
Step 1 of 2: serine O-acetyltransferase (EC 2.3.1.30). Genes: cysE (CIL05_19775, A0A2A2IA57)
  L-serine + acetyl-CoA = O-acetyl-L-serine + CoA [RHEA:24560]
Step 2 of 2: cysteine synthase (EC 2.5.1.47). Genes: cysK (CIL05_16765, A0A2A2IBC1), cysK (CIL05_11105, A0A2A2IDF5)
  O-acetyl-L-serine + hydrogen sulfide = L-cysteine + acetate [RHEA:14829]
